Betaine biosynthesis via choline pathway in Vitrella brassicaformis

Class: Amine and polyamine biosynthesis. Proteins placed by automatic annotation (unreviewed entries).

Sub-pathway: betaine aldehyde from choline (monooxygenase route)
Step 1 of 1: choline monooxygenase (EC 1.14.15.7). Genes: Vbra_7601 (A0A0G4EJQ5)
  choline + 2 reduced [2Fe-2S]-[ferredoxin] + O2 + 2 H(+) = betaine aldehyde hydrate + 2 oxidized [2Fe-2S]-[ferredoxin] + H2O [RHEA:17769]
